Organism: Manihot esculenta
Source: MapMan bin assignment (MapMan store resource 540)

Polypeptide (2):
LOC110628030, LOC110628760

MapMan bin: Phytohormone action > signalling peptides > CRP (cysteine-rich-peptide) category > EC1-peptide activity
Identifier: 11.10.2.5
Parent bin: Phytohormone action > signalling peptides > CRP (cysteine-rich-peptide) category
Child terms with annotated genes: Phytohormone action > signalling peptides > CRP (cysteine-rich-peptide) category > EC1-peptide activity > EC1-precursor polypeptide (2)
